# Aminobenzoate degradation - Alkalibacter rhizosphaerae
KEGG pathway alka00627
Organism: Alkalibacter rhizosphaerae (Prokaryotes > Bacteria > Clostridia > Alkalibacter)
Derived from the reference map by orthology, which does not show that the pathway is active here.
Class: Metabolism > Xenobiotics biodegradation and metabolism

## Reactions
Benzoyl phosphate => Benzoate. Benzoyl phosphate + H2O <=> Benzoate + Orthophosphate (R01421, EC 3.6.1.7). Catalysed by acylphosphatase: J0B03_00270, J0B03_06265.
3-Hydroxy-5-oxohexanoate => 3-Hydroxy-5-oxohexanoyl-CoA. 3-Hydroxy-5-oxohexanoate + Acetyl-CoA <=> 3-Hydroxy-5-oxohexanoyl-CoA + Acetate (R07832, EC 2.8.3.8). Catalysed by acetate CoA/acetoacetate CoA-transferase alpha subunit: atoD (J0B03_09565); acetate CoA/acetoacetate CoA-transferase beta subunit: J0B03_09560.
